Pathway: Glycerolipid metabolism - Eucalyptus grandis (rose gum)
KEGG pathway egr00561
Organism: Eucalyptus grandis (rose gum) (Eukaryotes > Plants > Eudicots > Myrtle family)
The steps and any description are KEGG's general ones. This genome's genes are matched to them by orthology.
Class: Metabolism > Lipid metabolism

[Triacylglycerol biosynthesis (module M00089, complete in this genome)]
Step 1: sn-Glycerol 3-phosphate => 1-Acyl-sn-glycerol 3-phosphate. sn-Glycerol 3-phosphate + Acyl-CoA <=> 1-Acyl-sn-glycerol 3-phosphate + CoA (R00851, EC 2.3.1.15). Catalysed by glycerol-3-phosphate O-acyltransferase: 104443503, 104444475; glycerol-3-phosphate O-acyltransferase 3/4: 104419016, 104453466; glycerol-3-phosphate acyltransferase: 104420859, 104441861, 104421914, 104443432, 104454313, 104452381, 104452384, 104451909, 104449389, 104427981.
Step 2: 1-Acyl-sn-glycerol 3-phosphate => Phosphatidate. Phosphatidate + CoA <=> 1-Acyl-sn-glycerol 3-phosphate + Acyl-CoA (R02241, EC 2.3.1.51). Catalysed by 1-acyl-sn-glycerol-3-phosphate acyltransferase: 104437488; lysocardiolipin and lysophospholipid acyltransferase: 104453497; lysophospholipid acyltransferase: 104443766; lysophosphatidic acid acyltransferase / lysophosphatidylinositol acyltransferase: 104445367, 104421525; TAG lipase / steryl ester hydrolase / phospholipase A2 / LPA acyltransferase: 104444463, 104425341, 120290870.
Step 3: Phosphatidate => 1,2-Diacyl-sn-glycerol. Phosphatidate + H2O <=> 1,2-Diacyl-sn-glycerol + Orthophosphate (R02239, EC 3.1.3.4). Catalysed by phosphatidate phosphatase LPIN: 104436157, 104451859, 104447902; diacylglycerol diphosphate phosphatase / phosphatidate phosphatase: 104421939, 104421932, 104422121, 104422123, 104433160, 104433158, 104453750, 104422122, 104421906, 120290482, 120290483, 120290484, 120290488.
Step 4: 1,2-Diacyl-sn-glycerol => Triacylglycerol. Triacylglycerol + CoA <=> 1,2-Diacyl-sn-glycerol + Acyl-CoA (R02251, EC 2.3.1.20). Catalysed by diacylglycerol O-acyltransferase 2, plant: 104424013, 104422869, 104419549; diacylglycerol O-acyltransferase 3, plant: 104415303, 120286598; diacylglycerol/phytol O-acyltransferase: 104415487, 104419113, 104419114, 104415486, 104420605.

[Acylglycerol degradation (module M00098, complete in this genome)]
Step 1: Triacylglycerol => 1,2-Diacyl-sn-glycerol. Triacylglycerol + H2O <=> 1,2-Diacyl-sn-glycerol + Fatty acid (R02250, EC 3.1.1.3). Catalysed by TAG lipase / steryl ester hydrolase / phospholipase A2 / LPA acyltransferase: 104444463, 104425341, 120290870.
Step 2: 1,2-Diacyl-sn-glycerol => 1-Acylglycerol. 1,2-Diacyl-sn-glycerol + H2O <=> 1-Acylglycerol + Fatty acid (R02687, EC 3.1.1.3). Catalysed by TAG lipase / steryl ester hydrolase / phospholipase A2 / LPA acyltransferase: 104444463, 104425341, 120290870.
Step 3: 1-Acylglycerol => Glycerol. 1-Acylglycerol + H2O <=> Glycerol + Fatty acid (R01351, EC 3.1.1.23). Catalysed by acylglycerol lipase: 104441053, 104430338, 104425853.

[Sulfoquinovosyldiacylglycerol (SQDG) biosynthesis, glucose-1P => SQDG (module M01048, complete in this genome)]
Step 1: D-Glucose 1-phosphate => UDP-glucose. UTP + D-Glucose 1-phosphate <=> Diphosphate + UDP-glucose (R00289, EC 2.7.7.9). Catalysed by UTP---glucose-1-phosphate uridylyltransferase: 104421052.
Step 2: UDP-glucose => UDP-6-sulfoquinovose. UDP-glucose + Sulfite <=> UDP-6-sulfoquinovose + H2O (R05775, EC 3.13.1.1). Catalysed by UDP-sulfoquinovose synthase: 104436309.
Step 3: UDP-6-sulfoquinovose + 1,2-Diacyl-sn-glycerol => Sulfoquinovosyldiacylglycerol. UDP-6-sulfoquinovose + 1,2-Diacyl-sn-glycerol <=> Sulfoquinovosyldiacylglycerol + UDP (R06867). Catalysed by sulfoquinovosyltransferase: 104420932.

[Further reactions]
* sn-Glycerol 3-phosphate => Glycerol. sn-Glycerol 3-phosphate + H2O <=> Glycerol + Orthophosphate (R00841, EC 3.1.3.21). Catalysed by (DL)-glycerol-3-phosphatase: 104437387, 104437389.
* Glycerol => sn-Glycerol 3-phosphate. ATP + Glycerol <=> ADP + sn-Glycerol 3-phosphate (R00847, EC 2.7.1.30). Catalysed by glycerol kinase: 104450588, 104423193.
* 1,2-Diacyl-sn-glycerol => Phosphatidate. ATP + 1,2-Diacyl-sn-glycerol <=> ADP + Phosphatidate (R02240, EC 2.7.1.107). Catalysed by diacylglycerol kinase (ATP): 104440242, 104420361, 104435986, 104424841, 104450169, 104448390, 104418047, 104425999, 120289724.
* 1,2-Diacyl-3-beta-D-galactosyl-sn-glycerol => Digalactosyl-diacylglycerol. 1,2-Diacyl-3-beta-D-galactosyl-sn-glycerol + UDP-alpha-D-galactose <=> Digalactosyl-diacylglycerol + UDP (R04469, EC 2.4.1.241). Catalysed by digalactosyldiacylglycerol synthase: 104415073, 104443476.
* Digalactosyl-diacylglycerol => 1,2-Diacyl-3-beta-D-galactosyl-sn-glycerol. Digalactosyl-diacylglycerol + H2O <=> 1,2-Diacyl-3-beta-D-galactosyl-sn-glycerol + D-Galactose (R04470, EC 3.2.1.22). Catalysed by alpha-galactosidase: 104455774, 104454456, 104420997, 104421185, 108954993, 104416280, 104454039, 120287648, 120288954, 120289132, 104441048.
* 1,2-Diacyl-3-beta-D-galactosyl-sn-glycerol => 1,2-Diacyl-3-O-[beta-D-galactosyl-(1->6)-beta-D-galactosyl]-sn-glycerol. 2 1,2-Diacyl-3-beta-D-galactosyl-sn-glycerol <=> 1,2-Diacyl-3-O-[beta-D-galactosyl-(1->6)-beta-D-galactosyl]-sn-glycerol + 1,2-Diacyl-sn-glycerol (R04472, EC 2.4.1.184). Catalysed by galactolipid galactosyltransferase: 104415260.
* 1,2-Diacyl-sn-glycerol => 1,2-Diacyl-3-beta-D-galactosyl-sn-glycerol. UDP-alpha-D-galactose + 1,2-Diacyl-sn-glycerol <=> UDP + 1,2-Diacyl-3-beta-D-galactosyl-sn-glycerol (R02691, EC 2.4.1.46). Catalysed by 1,2-diacylglycerol 3-beta-galactosyltransferase: 104438611, 104438405, 104436070.
* 1,2-Diacyl-sn-glycerol => Triacylglycerol. Phospholipid + 1,2-Diacyl-sn-glycerol <=> Lysophospholipid + Triacylglycerol (R05333, EC 2.3.1.158). Catalysed by phospholipid:diacylglycerol acyltransferase: 104436439, 104421248, 104422999.
* D-Glyceraldehyde <=> D-Glycerate. D-Glyceraldehyde + NAD+ + H2O <=> D-Glycerate + NADH + H+ (R01752, EC 1.2.1.3). Catalysed by aldehyde dehydrogenase (NAD+): 104418507, 104433835, 104433839, 104433837, 104433549, 104421521, 104423292, 104415976, 104419280, 104419683, 104450515, 104419281, 104426277, 120290781; aldehyde dehydrogenase family 7 member A1: 104450978.
* D-Glycerate => 3-Phospho-D-glycerate. ATP + D-Glycerate <=> ADP + 3-Phospho-D-glycerate (R01514, EC 2.7.1.31). Catalysed by D-glycerate 3-kinase: 104449492.
* Glycerol <=> D-Glyceraldehyde. Glycerol + NADP+ <=> D-Glyceraldehyde + NADPH + H+ (R01041, EC 1.1.1.2). Catalysed by alcohol dehydrogenase (NADP+): 104433061, 104433063, 104453991, 104426431, 104427501, 104427513, 104426746, 104427523, 104434818, 120295774.

[Compounds on the reference map, across all species]
UDP-glucose; Acyl-CoA; sn-Glycerol 3-phosphate; D-Glucose 1-phosphate; Glycerone phosphate; Glycerol; Fatty acid; Acyl-[acyl-carrier protein]; Glycerone; 3-Phospho-D-glycerate; D-Glycerate; Phosphatidate; Triacylglycerol; D-Glyceraldehyde; 2-Phospho-D-glycerate; 1,2-Diacyl-sn-glycerol; 1-Acyl-sn-glycerol 3-phosphate; 3-Hydroxypropanal; 1-Acylglycerol; Acyl phosphate; Propane-1,3-diol; 1,2-Diacyl-3-beta-D-galactosyl-sn-glycerol; 3-D-Glucosyl-1,2-diacylglycerol; 2-Acyl-3-O-(beta-D-galactosyl)-sn-glycerol; 1,2-Diacyl-3-[3-(alpha-D-N-acetylneuraminyl)-beta-D-galactosyl]-sn-glycerol; 3-beta-D-Galactosyl-sn-glycerol; Digalactosyl-diacylglycerol; Acyl1-monogalactosyl-diacylglycerol; Diglucosyldiacylglycerol; Glycerophosphoglycoglycerolipid; Lipoteichoic acid; 1,2-Diacyl-3-alpha-D-glucosyl-sn-glycerol; alpha-Kojibiosyldiacylglycerol; UDP-6-sulfoquinovose; Sulfoquinovosyldiacylglycerol; Glycerophosphoglycoglycerolipid; Lipoteichoic acid; 1,2-Diacyl-3-O-[beta-D-galactosyl-(1->6)-beta-D-galactosyl]-sn-glycerol

[Modules complete in this genome]
* Acylglycerol degradation (M00098)
* Triacylglycerol biosynthesis (M00089)
* Sulfoquinovosyldiacylglycerol (SQDG) biosynthesis, glucose-1P => SQDG (M01048)

[Related pathways]
* Glycolysis / Gluconeogenesis; Fatty acid degradation; Glycerophospholipid metabolism
